Organism: Flavonifractor plautii 1_3_50AFAA. Proteins placed by automatic annotation (unreviewed entries).

Sub-pathway: nicotinate D-ribonucleotide from nicotinate
Step 1 of 1: nicotinate phosphoribosyltransferase (EC 6.3.4.21). Genes: HMPREF9460_02140 (A0A096B8C3)
  5-phospho-alpha-D-ribose 1-diphosphate + nicotinate + ATP + H2O = nicotinate beta-D-ribonucleotide + ADP + phosphate + diphosphate [RHEA:36163]

Sub-pathway: deamido-NAD(+) from nicotinate D-ribonucleotide
Step 1 of 1: nicotinate-nucleotide adenylyltransferase (EC 2.7.7.18); bis(5'-nucleosyl)-tetraphosphatase (symmetrical) (EC 3.6.1.41). Genes: nadD (HMPREF9460_02765, A0A096B6A4)
  nicotinate beta-D-ribonucleotide + ATP + H(+) = deamido-NAD(+) + diphosphate [RHEA:22860]
  P(1),P(4)-bis(5'-adenosyl) tetraphosphate + H2O = 2 ADP + 2 H(+) [RHEA:24252]

Sub-pathway: NAD(+) from deamido-NAD(+) (L-Gln route)
Step 1 of 1: NAD(+) synthase (glutamine-hydrolyzing) (EC 6.3.5.1). Genes: nadE (HMPREF9460_02009, A0A096B8R8)
  deamido-NAD(+) + L-glutamine + ATP + H2O = L-glutamate + AMP + diphosphate + NAD(+) + H(+) [RHEA:24384]

Pathway: NAD(+) biosynthesis (cofactor biosynthesis) in Flavonifractor plautii 1_3_50AFAA.
